Organism: Chlamydomonas reinhardtii
Source: MapMan bin assignment (PLAZA 5.0)

Genes assigned to this bin (1):
- CHLRE_05g242000v5 (uncharacterized protein)

MapMan bin: Coenzyme metabolism > chlorophyll metabolism > chlorophyll biosynthesis > magnesium-chelatase complex > component CHLD
Identifier: 7.13.1.1.1
Parent bin: Coenzyme metabolism > chlorophyll metabolism > chlorophyll biosynthesis > magnesium-chelatase complex
